(R,R)-butane-2,3-diol biosynthesis in Lactobacillus selangorensis

Class: Polyol metabolism. Proteins placed by automatic annotation (unreviewed entries).

Sub-pathway: (R,R)-butane-2,3-diol from pyruvate
Step 2 of 3: acetolactate decarboxylase (EC 4.1.1.5). Genes: IV40_GL001591 (A0A0R2FSS4)
  (2S)-2-acetolactate + H(+) = (R)-acetoin + CO2 [RHEA:21580]
